Phaeobacter inhibens DSM 17395
==============================

Carbohydrate-active enzymes of this genome, by CAZy family (locus or protein name [GenBank protein]).
Taxonomy ID: 391619
Lineage: cellular organisms; Bacteria; Pseudomonadati; Pseudomonadota; Alphaproteobacteria; Rhodobacterales; Roseobacteraceae; Phaeobacter; Phaeobacter inhibens
Glycoside Hydrolases (GH) in 25 proteins; GlycosylTransferases (GT) in 49 proteins; Carbohydrate Esterases (CE) in 4 proteins; Carbohydrate-Binding Modules (CBM) in 2 proteins

GH1
  PGA1_c07840 (BglA) [AFO90512.1]
GH3
  PGA1_c11160 [AFO90835.1]
GH13
  PGA1_c07890 (AglA) [AFO90517.1]
GH16
  PGA1_262p00030 [AFO93285.1]
GH18+CE4+GT2
  PGA1_c31270 [AFO92774.1]
GH23
  PGA1_c06180 [AFO90348.1]
  PGA1_c14130 [AFO91126.1]
  PGA1_c18130 [AFO91510.1]
  PGA1_c22820 [AFO91966.1]
  PGA1_c22870 [AFO91971.1]
  PGA1_c28940 [AFO92551.1]
GH25
  PGA1_c29960 [AFO92651.1]
GH36
  PGA1_c07390 (RafA) [AFO90467.1]
GH42
  PGA1_c07330 (BgaB) [AFO90461.1]
GH102
  PGA1_c35210 [AFO93157.1]
GH103
  PGA1_c00810 [AFO89827.1]
  PGA1_c12500 [AFO90967.1]
  PGA1_c36460 [AFO93277.1]
  PGA1_262p00650 [AFO93347.1]
  PGA1_262p00770 [AFO93359.1]
GH108
  PGA1_c17030 [AFO91404.1]
GH186
  PGA1_c12310 (MdoG) [AFO90948.1]
GH188
  PGA1_c13070 [AFO91023.1]
GHnc
  PGA1_c33310 [AFO92971.1]
  PGA1_c35700 [AFO93205.1]
GT1
  PGA1_c04350 [AFO90169.1]
  PGA1_c04390 [AFO90173.1]
GT2
  PGA1_c02300 [AFO89965.1]
  PGA1_c05090 [AFO90241.1]
  PGA1_c05310 [AFO90263.1]
  PGA1_c05360 [AFO90268.1]
  PGA1_c05400 [AFO90272.1]
  PGA1_c06660 [AFO90396.1]
  PGA1_c12300 (MdoH) [AFO90947.1]
  PGA1_c16510 [AFO91355.1]
  PGA1_c27850 [AFO92451.1]
  PGA1_262p00050 [AFO93287.1]
  PGA1_262p00100 [AFO93292.1]
  PGA1_65p00370 [AFO93619.1]
  PGA1_65p00430 [AFO93625.1]
  PGA1_262p00060 [AFO93288.1]
  PGA1_262p00110 [AFO93293.1]
GT4
  PGA1_c04380 (WcaL) [AFO90172.1]
  PGA1_c05300 [AFO90262.1]
  PGA1_c10180 [AFO90736.1]
  PGA1_65p00080 [AFO93590.1]
  PGA1_65p00360 [AFO93618.1]
  PGA1_c04370 (probable fragment) [AFO90171.1]
GT11
  PGA1_c33070 [AFO92946.1]
GT14
  PGA1_c29520 [AFO92608.1]
  PGA1_c35940 [AFO93229.1]
GT19
  PGA1_c14330 (LpxB) [AFO91146.1]
GT25
  PGA1_c33010 [AFO92939.1]
GT26
  PGA1_c05390 [AFO90271.1]
GT28
  PGA1_c09610 (MurG) [AFO90680.1]
GT30
  PGA1_c10190 (WaaA) [AFO90737.1]
  PGA1_c33500 [AFO92989.1]
GT32+GTnc
  PGA1_c23420 [AFO92026.1]
GT41
  PGA1_c01350 [AFO89880.1]
  PGA1_c15440 [AFO91254.1]
  PGA1_c17330 [AFO91433.1]
GT51
  PGA1_c20280 (MrcA) [AFO91717.1]
  PGA1_c29390 [AFO92595.1]
  PGA1_c36110 (MtgA) [AFO93243.1]
  PGA1_c31860 (PbpC) [AFO92833.1]
GT107+GT107
  PGA1_c08880 (KpsC) [AFO90614.1]
GT119
  PGA1_c26540 (MrdB) [AFO92322.1]
  PGA1_c09600 (FtsW) [AFO90679.1]
GTnc
  PGA1_c10930 [AFO90813.1]
  PGA1_c23430 [AFO92027.1]
  PGA1_262p01570 [AFO93438.1]
  PGA1_c24810 [AFO92165.1]
CE4
  PGA1_c05480 [AFO90280.1]
CE9
  PGA1_c27880 (NagA) [AFO92454.1]
CE11
  PGA1_c09700 (LpxC) [AFO90689.1]
CBM50
  PGA1_c19070 [AFO91601.1]
CBM50+CBM50
  PGA1_c10750 [AFO90794.1]